L-phenylalanine degradation in Streptomyces cyaneochromogenes

Class: Amino-acid degradation. Proteins placed by automatic annotation (unreviewed entries).

Sub-pathway: acetoacetate and fumarate from L-phenylalanine
Step 4 of 6: homogentisate 1,2-dioxygenase (EC 1.13.11.5). Genes: hmgA (EJ357_09725, A0A3S9M3Q6)
  homogentisate + O2 = 4-maleylacetoacetate + H(+) [RHEA:15449]

Not placed at a step:
Other members. Genes: fahA (EJ357_27220, A0A3Q9EPX2)
